A KEGG organism pathway
Organism: Formica exsecta (narrow-headed ant) (Eukaryotes > Animals > Insects > Hymenoptera)
The steps and any description are KEGG's general ones. This genome's genes are matched to them by orthology.

Interactions and regulation (reference wiring, genes placed by orthology):
babo activates Smox.
ADP activates Lkb1.
Lkb1 activates AMPKalpha/alc and foxo by phosphorylation.
AMPKalpha/alc activates foxo by phosphorylation.
AMP activates Lkb1.
Med activates Smox.
bsk activates foxo by phosphorylation.
nmo inhibits foxo by phosphorylation.
homer indirectly activates Pi3K92E/115245827 [PIK3R1_2_3]/115245828 [PIK3R1_2_3].
Pi3K92E/115245827 [PIK3R1_2_3]/115245828 [PIK3R1_2_3] activates Phosphatidylinositol-3,4,5-trisphosphate.
Phosphatidylinositol-3,4,5-trisphosphate activates Pdk1.
Pdk1 activates IKKbeta and Akt by phosphorylation.
Akt activates IKKbeta by phosphorylation.
Akt inhibits foxo by phosphorylation.
IKKbeta inhibits foxo by phosphorylation.
IKKbeta inhibits Pten.
Pten inhibits Phosphatidylinositol-3,4,5-trisphosphate by dephosphorylation.
chico activates Pi3K92E/115245827 [PIK3R1_2_3]/115245828 [PIK3R1_2_3].
115232756 [CSNK1E] activates foxo by phosphorylation.
115240435 [P38] activates foxo by phosphorylation.
115234651 [CDK2] inhibits foxo by phosphorylation.
Art1 activates foxo by methylation.
Usp7 inhibits foxo.
foxo induces expression of CycB3/115244400 [CCNB2], CycD, CycG, 115245911 [CDKN1B], polo/SAK/115233064 [PLK2], 115238106 [GADD45], BNIP3, Atg12, Atg8a, Cat, Sod2, tefu, 115246306 [pckA] and 115234684 [FBXO25_32].
Egfr activates drk.
drk activates Sos.
Sos activates Ras85D.
Ras85D activates Raf.
Raf activates Dsor1 by phosphorylation.
Dsor1 activates rl by phosphorylation.
rl inhibits foxo by phosphorylation.

Genes:
babo (115237736): TGF-beta receptor type-1 isoform X1 [K04674; EC 2.7.11.30]
Med (115234205): mothers against decapentaplegic homolog 4 isoform X1 [K04501]
Smox (115233168): mothers against decapentaplegic homolog 3 [K23605]
Lkb1 (115234099): serine/threonine-protein kinase STK11 isoform X1 [K07298; EC 2.7.11.1]
AMPKalpha (115243937): 5'-AMP-activated protein kinase catalytic subunit alpha-2 [K07198; EC 2.7.11.31]
alc (115243134): 5'-AMP-activated protein kinase subunit beta-1 [K07199]
nmo (115238610): serine/threonine-protein kinase NLK [K04468; EC 2.7.11.24]
Skp2 (115234058): S-phase kinase-associated protein 2 isoform X1 [K03875]
115240162: CREB-binding protein-like [K04498; EC 2.3.1.48]
Sirt1 (115232890): NAD-dependent protein deacetylase sirtuin-1 [K11411; EC 2.3.1.286]
Usp7 (115240687): ubiquitin carboxyl-terminal hydrolase 7 isoform X1 [K11838; EC 3.4.19.12]
bsk (115235148): stress-activated protein kinase JNK isoform X1 [K04440; EC 2.7.11.24]
115245936: insulin-like growth factor I isoform X1 [K05459]
chico (115242179): insulin receptor substrate 1-B-like isoform X1 [K16172]
Pi3K92E (115234077): phosphatidylinositol 4,5-bisphosphate 3-kinase catalytic subunit delta isoform [K00922; EC 2.7.1.153]
115245827: uncharacterized protein LOC115245827 [K02649]
115245828: phosphatidylinositol 3-kinase regulatory subunit gamma-like [K02649]
Pdk1 (115234796): 3-phosphoinositide-dependent protein kinase 1 isoform X1 [K06276; EC 2.7.11.1]
IKKbeta (115243813): inhibitor of nuclear factor kappa-B kinase subunit alpha-like isoform X1 [K07209; EC 2.7.11.10]
Pten (115235195): phosphatidylinositol 3,4,5-trisphosphate 3-phosphatase and dual-specificity protein phosphatase PTEN isoform X1 [K01110; EC 3.1.3.16, 3.1.3.48, 3.1.3.67]
Akt (115244446): RAC-beta serine/threonine-protein kinase B isoform X1 [K04456; EC 2.7.11.1]
foxo (115233628): forkhead box protein O-like isoform X1 [K09408]
homer (115235304): homer protein homolog 1 isoform X1 [K15010]
115232756: casein kinase I-like isoform X1 [K08960; EC 2.7.11.1]
Egfr (115245656): epidermal growth factor receptor [K04361; EC 2.7.10.1]
drk (115236298): protein enhancer of sevenless 2B isoform X1 [K04364]
Sos (115240543): protein son of sevenless isoform X1 [K03099]
Ras85D (115234907): GTPase HRas [K07827]
Raf (115243616): raf homolog serine/threonine-protein kinase Raf [K04365; EC 2.7.11.1]
Dsor1 (115240360): dual specificity mitogen-activated protein kinase kinase dSOR1 [K04368; EC 2.7.12.2]
rl (115236103): mitogen-activated protein kinase 1 [K04371; EC 2.7.11.24]
115240435: mitogen-activated protein kinase p38b-like isoform X1 [K04441; EC 2.7.11.24]
115234651: cyclin-dependent kinase 2-like [K02206; EC 2.7.11.22]
Art1 (115233480): protein arginine N-methyltransferase 1 isoform X1 [K11434; EC 2.1.1.319]
115243585: fork head domain transcription factor slp2-like [K09385]
115244400: G2/mitotic-specific cyclin-B [K21770]
CycB3 (115242396): G2/mitotic-specific cyclin-B3 [K21771]
CycD (115235440): G1/S-specific cyclin-D2 [K10151]
CycG (115238674): cyclin G [K10146]
115245911: cyclin-dependent kinase inhibitor 1-like [K06624]
polo (115243140): serine/threonine-protein kinase polo [K06631; EC 2.7.11.21]
115233064: LOW QUALITY PROTEIN: serine/threonine-protein kinase PLK1-like [K08861; EC 2.7.11.21]
SAK (115233671): serine/threonine-protein kinase PLK4 [K08863; EC 2.7.11.21]
115238106: uncharacterized protein LOC115238106 [K04402]
BNIP3 (115240445): BCL2/adenovirus E1B 19 kDa protein-interacting protein 3 isoform X1 [K15464]
Atg12 (115239954): autophagy protein 12-like [K08336]
Atg8a (115240413): gamma-aminobutyric acid receptor-associated protein [K08341]
Cat (115240509): catalase [K03781; EC 1.11.1.6]
Sod2 (115243455): superoxide dismutase [Mn], mitochondrial [K04564; EC 1.15.1.1]
tefu (115241246): serine-protein kinase ATM [K04728; EC 2.7.11.1]
115246306: phosphoenolpyruvate carboxykinase [GTP]-like isoform X1 [K01596; EC 4.1.1.32]
115234684: F-box only protein 32 [K10305]
SNF4Agamma (115237683): 5'-AMP-activated protein kinase subunit gamma-2-like
Ilp1 (115238986): LIRP isoform X1

Name of this pathway: FoxO signaling pathway - Formica exsecta (narrow-headed ant)
KEGG pathway fex04068
Class: Environmental Information Processing > Signal transduction

The forkhead box O (FOXO) family of transcription factors regulates the expression of genes in cellular physiological events including apoptosis, cell-cycle control, glucose metabolism, oxidative stress resistance, and longevity. A central regulatory mechanism of FOXO proteins is phosphorylation by the serine-threonine kinase Akt/protein kinase B (Akt/PKB), downstream of phosphatidylinositol 3-kinase (PI3K), in response to insulin or several growth factors. Phosphorylation at three conserved residues results in the export of FOXO proteins from the nucleus to the cytoplasm, thereby decreasing expression of FOXO target genes. In contrast, the stress-activated c-Jun N-terminal kinase (JNK) and the energy sensing AMP-activated protein kinase (AMPK), upon oxidative and nutrient stress stimuli phosphorylate and activate FoxOs. Aside from PKB, JNK and AMPK, FOXOs are regulated by multiple players through several post-translational modifications, including phosphorylation, but also acetylation, methylation and ubiquitylation.
